A KEGG organism pathway
Organism: Microbacterium maritypicum (Prokaryotes > Bacteria > Actinomycetota > Microbacterium)
The steps and any description are KEGG's general ones. This genome's genes are matched to them by orthology.

Reaction sequence 1:
1) Phosphoenolpyruvate + D-Erythrose 4-phosphate => 2-Dehydro-3-deoxy-D-arabino-heptonate 7-phosphate. Phosphoenolpyruvate + D-Erythrose 4-phosphate + H2O <=> 2-Dehydro-3-deoxy-D-arabino-heptonate 7-phosphate + Orthophosphate (R01826, EC 2.5.1.54). Catalysed by 3-deoxy-7-phosphoheptulonate synthase: NMQ05_07105.
2) 2-Dehydro-3-deoxy-D-arabino-heptonate 7-phosphate => 3-Dehydroquinate. 2-Dehydro-3-deoxy-D-arabino-heptonate 7-phosphate <=> 3-Dehydroquinate + Orthophosphate (R03083, EC 4.2.3.4). Catalysed by 3-dehydroquinate synthase: aroB (NMQ05_08785).
3) 3-Dehydroquinate <=> 3-Dehydroshikimate. 3-Dehydroquinate <=> 3-Dehydroshikimate + H2O (R03084, EC 4.2.1.10). Catalysed by 3-dehydroquinate dehydratase II: aroQ (NMQ05_08790).
4) 3-Dehydroshikimate <=> Shikimate. Shikimate + NADP+ <=> 3-Dehydroshikimate + NADPH + H+ (R02413, EC 1.1.1.25). Catalysed by shikimate dehydrogenase: NMQ05_00250.
5) Shikimate => Shikimate 3-phosphate. ATP + Shikimate <=> ADP + Shikimate 3-phosphate (R02412, EC 2.7.1.71). Catalysed by shikimate kinase: NMQ05_08780.
6) Shikimate 3-phosphate <=> 5-O-(1-Carboxyvinyl)-3-phosphoshikimate. Phosphoenolpyruvate + Shikimate 3-phosphate <=> Orthophosphate + 5-O-(1-Carboxyvinyl)-3-phosphoshikimate (R03460, EC 2.5.1.19). Catalysed by 3-phosphoshikimate 1-carboxyvinyltransferase: aroA (NMQ05_11205).
7) 5-O-(1-Carboxyvinyl)-3-phosphoshikimate => Chorismate. 5-O-(1-Carboxyvinyl)-3-phosphoshikimate <=> Chorismate + Orthophosphate (R01714, EC 4.2.3.5). Catalysed by chorismate synthase: aroC (NMQ05_08775).

Reaction sequence 2 (genes listed for only part of it):
1) Chorismate => Anthranilate. Reaction R00985 or R00986. No gene is listed for this step.
2) Anthranilate <=> N-(5-Phospho-D-ribosyl)anthranilate. N-(5-Phospho-D-ribosyl)anthranilate + Diphosphate <=> Anthranilate + 5-Phospho-alpha-D-ribose 1-diphosphate (R01073, EC 2.4.2.18). Catalysed by anthranilate phosphoribosyltransferase: trpD (NMQ05_07330).
3) N-(5-Phospho-D-ribosyl)anthranilate <=> 1-(2-Carboxyphenylamino)-1-deoxy-D-ribulose 5-phosphate (R03509, EC 5.3.1.24). Catalysed by phosphoribosyl isomerase A: priA (NMQ05_06570).
4) 1-(2-Carboxyphenylamino)-1-deoxy-D-ribulose 5-phosphate <=> Indoleglycerol phosphate. 1-(2-Carboxyphenylamino)-1-deoxy-D-ribulose 5-phosphate <=> Indoleglycerol phosphate + CO2 + H2O (R03508, EC 4.1.1.48). Catalysed by indole-3-glycerol phosphate synthase: trpC (NMQ05_08915).
5) Indoleglycerol phosphate <=> L-Tryptophan. L-Serine + Indoleglycerol phosphate <=> L-Tryptophan + D-Glyceraldehyde 3-phosphate + H2O (R02722, EC 4.2.1.20). Catalysed by tryptophan synthase alpha chain: trpA (NMQ05_08925); tryptophan synthase beta chain: trpB (NMQ05_08920).

Reaction sequence 3:
1) Chorismate <=> Prephenate (R01715, EC 5.4.99.5). Catalysed by chorismate mutase: NMQ05_00540.
2) Prephenate => Phenylpyruvate. Prephenate <=> Phenylpyruvate + H2O + CO2 (R01373, EC 4.2.1.51). Catalysed by prephenate dehydratase: pheA (NMQ05_15745).
3) Phenylpyruvate <=> L-Phenylalanine. L-Phenylalanine + 2-Oxoglutarate <=> Phenylpyruvate + L-Glutamate (R00694, EC 2.6.1.1, 2.6.1.9). Catalysed by aspartate aminotransferase: NMQ05_14395; histidinol-phosphate aminotransferase: NMQ05_06555, hisC (NMQ05_12730), NMQ05_17425.

Reaction sequence 4:
1) Chorismate <=> Prephenate. Reaction R01715 (NMQ05_00540), as in step 1 of reaction sequence 3.
2) Prephenate <=> 3-(4-Hydroxyphenyl)pyruvate. Prephenate + NAD+ <=> 3-(4-Hydroxyphenyl)pyruvate + CO2 + NADH + H+ (R01728, EC 1.3.1.12). Catalysed by prephenate dehydrogenase: NMQ05_06840.
3) 3-(4-Hydroxyphenyl)pyruvate <=> L-Tyrosine. L-Tyrosine + 2-Oxoglutarate <=> 3-(4-Hydroxyphenyl)pyruvate + L-Glutamate (R00734, EC 2.6.1.1, 2.6.1.9). Catalysed by aspartate aminotransferase: NMQ05_14395; histidinol-phosphate aminotransferase: NMQ05_06555, hisC, NMQ05_17425.

Further reactions:
* L-Arogenate => L-Phenylalanine. L-Arogenate <=> L-Phenylalanine + H2O + CO2 (R00691, EC 4.2.1.51). Catalysed by prephenate dehydratase: pheA.
* Indoleglycerol phosphate <=> Indole. Indoleglycerol phosphate <=> Indole + D-Glyceraldehyde 3-phosphate (R02340, EC 4.2.1.20). Catalysed by tryptophan synthase alpha chain: trpA; tryptophan synthase beta chain: trpB.
* Indole => L-Tryptophan. L-Serine + Indole <=> L-Tryptophan + H2O (R00674, EC 4.2.1.20). Catalysed by tryptophan synthase alpha chain: trpA; tryptophan synthase beta chain: trpB.

The pathway described above: Phenylalanine, tyrosine and tryptophan biosynthesis - Microbacterium maritypicum
KEGG pathway mliq00400
Class: Metabolism > Amino acid metabolism

Modules complete in this genome:
* Shikimate pathway, phosphoenolpyruvate + erythrose-4P => chorismate (M00022)
